Chlorophyll a biosynthesis II

Organism: Cajanus cajan
Source: Plant Reactome R-CCA-1119605; GO: chlorophyll biosynthetic process (GO:0015995)

Inferred computationally, by protein orthology, from the curated rice pathway; names of forms and residue numbers follow that pathway's proteins.

Parent pathway: Cofactor biosyntheses

Steps in order:

Reaction 1: geranylgeranyl-chlorophyll a+NADPH->dihydrogeranylgeranyl-chlorophyll a+NADP+
Inputs: geranylgeranyl-chlorophyll a + NADPH
Outputs: dihydrogeranylgeranyl-chlorophyll a + NADP+
Compartment: plastid stroma
Catalyst: C.cajan_01719
Followed by: step 2

Reaction 2: dihydrogeranylgeranyl-chlorophyll a+NADPH->tetrahydrogeranylgeranyl-chlorophyll a+NADP+
Inputs: dihydrogeranylgeranyl-chlorophyll a + NADPH
Outputs: tetrahydrogeranylgeranyl-chlorophyll a + NADP+
Compartment: plastid stroma
Catalyst: C.cajan_01719
Followed by: step 3

Reaction 3: tetrahydrogeranylgeranyl-chlorophyll a+NADPH->chlorophyll a+NADP+
Inputs: tetrahydrogeranylgeranyl-chlorophyll a + NADPH
Outputs: chlorophyll a + NADP+
Compartment: plastid stroma
Catalyst: C.cajan_01719

Participating genes (1): C.cajan_01719